C5-Branched dibasic acid metabolism - Sphingomonas panacisoli
KEGG pathway spai00660
Organism: Sphingomonas panacisoli (Prokaryotes > Bacteria > Alphaproteobacteria > Sphingomonas)
Genes are placed on KEGG's reference pathway by orthology. The organism may not use every step.
Only part of this genome's gene assignments is listed here.
Class: Metabolism > Carbohydrate metabolism

Isoleucine biosynthesis, pyruvate => 2-oxobutanoate (module M00535, partly present)
(1) Pyruvate => (R)-2-Methylmalate. Reaction R07399.
(2) (R)-2-Methylmalate <=> 2-Methylmaleate. (R)-2-Methylmalate <=> 2-Methylmaleate + H2O (R03896, EC 4.2.1.35). Catalysed by 3-isopropylmalate/(R)-2-methylmalate dehydratase large subunit: leuC (FPZ24_05990); 3-isopropylmalate/(R)-2-methylmalate dehydratase small subunit: leuD (FPZ24_05995).
(3) 2-Methylmaleate <=> D-erythro-3-Methylmalate. 2-Methylmaleate + H2O <=> D-erythro-3-Methylmalate (R03898, EC 4.2.1.35). Catalysed by 3-isopropylmalate/(R)-2-methylmalate dehydratase large subunit: leuC; 3-isopropylmalate/(R)-2-methylmalate dehydratase small subunit: leuD.
(4) D-erythro-3-Methylmalate <=> 2-Oxobutanoate. 2-Oxobutanoate + CO2 + NADH + H+ <=> D-erythro-3-Methylmalate + NAD+ (R00994, EC 1.1.1.85). Catalysed by 3-isopropylmalate dehydrogenase: leuB (FPZ24_13220).

Further reactions
* Pyruvate => (S)-2-Acetolactate. (S)-2-Acetolactate + CO2 <=> 2 Pyruvate (R00226, EC 2.2.1.6). Catalysed by acetolactate synthase I/II/III large subunit: FPZ24_03040, FPZ24_07720; acetolactate synthase I/III small subunit: ilvN (FPZ24_07715).
* Itaconate <=> Itaconyl-CoA. ATP + Itaconate + CoA <=> ADP + Orthophosphate + Itaconyl-CoA (R02404, EC 6.2.1.5). Catalysed by succinyl-CoA synthetase alpha subunit: sucD (FPZ24_14200); succinyl-CoA synthetase beta subunit: sucC (FPZ24_14425).
